# ABC transporters - Venatoribacter cucullus
KEGG pathway vcw02010
Organism: Venatoribacter cucullus (Prokaryotes > Bacteria > other Gammaproteobacteria > Venatoribacter)
Derived from the reference map by orthology, which does not show that the pathway is active here.
Class: Environmental Information Processing > Membrane transport

The ATP-binding cassette (ABC) transporters form one of the largest known protein families, and are widespread in bacteria, archaea, and eukaryotes. They couple ATP hydrolysis to active transport of a wide variety of substrates such as ions, sugars, lipids, sterols, peptides, proteins, and drugs. The structure of a prokaryotic ABC transporter usually consists of three components; typically two integral membrane proteins each having six transmembrane segments, two peripheral proteins that bind and hydrolyze ATP, and a periplasmic (or lipoprotein) substrate-binding protein. Many of the genes for the three components form operons as in fact observed in many bacterial and archaeal genomes. On the other hand, in a typical eukaryotic ABC transporter, the membrane spanning protein and the ATP-binding protein are fused, forming a multi-domain protein with the membrane-spanning domain (MSD) and the nucleotide-binding domain (NBD).

## Interactions and regulation (reference wiring, genes placed by orthology)
Orthophosphate is linked to the complex of GJQ55_00515 [pstB] + pstA + pstC + GJQ55_00500 [pstS]/GJQ55_07670 [pstS] (relation type not given).
Nitrate/Nitrite/Cyanate is linked to the complex of GJQ55_05785 [nrtC] + ntrB + GJQ55_05795 [nrtA] (relation type not given).
Lipopolysaccharide is linked to the complex of GJQ55_04190 [wzt] + GJQ55_04195 [wzm] (relation type not given).
Fe3+ is linked to the complex of GJQ55_07355 [afuC] + GJQ55_07350 [afuB] + GJQ55_07345 [afuA] (relation type not given).
Molybdate is linked to the complex of modF + modC + modB + modA (relation type not given).
Lipoprotein is linked to the complex of GJQ55_06100 [lolD] + GJQ55_06095 [lolC_E_F] (relation type not given).
Lipopolysaccharide is linked to the complex of lptB + lptG + lptF (relation type not given).
Heme is linked to the complex of ccmA + ccmB + GJQ55_09060 [ccmC] (relation type not given).
L-Valine/L-Leucine/L-Isoleucine is linked to GJQ55_13035 [livK] (relation type not given).
Phospholipid is linked to the complex of GJQ55_11150 [mlaF] + mlaE + GJQ55_11920 [mlaC] + mlaD + GJQ55_11135 [mlaB] (relation type not given).
Zinc cation is linked to the complex of GJQ55_00365 [znuC] + znuB + GJQ55_00375 [znuA] (relation type not given).

## Genes
GJQ55_05795: bicarbonate-binding protein [K15576]
ntrB (GJQ55_05790): nitrate ABC transporter permease [K15577]
GJQ55_05785: ATP-binding cassette domain-containing protein [K15578; EC 7.3.2.4]
modA (GJQ55_02955): molybdate ABC transporter substrate-binding protein [K02020]
modB (GJQ55_02960): molybdate ABC transporter permease subunit [K02018]
modC (GJQ55_02965): molybdenum ABC transporter ATP-binding protein [K02017; EC 7.3.2.5]
modF (GJQ55_11400): molybdate ABC transporter ATP-binding protein ModF [K05776]
GJQ55_07345: extracellular solute-binding protein [K02012]
GJQ55_07350: ABC transporter permease subunit [K02011]
GJQ55_07355: ATP-binding cassette domain-containing protein [K02010; EC 7.2.2.7]
GJQ55_11920: hypothetical protein [K07323]
mlaD (GJQ55_11140): outer membrane lipid asymmetry maintenance protein MlaD [K02067]
mlaE (GJQ55_11145): lipid asymmetry maintenance ABC transporter permease subunit MlaE [K02066]
GJQ55_11135: STAS domain-containing protein [K07122]
GJQ55_11150: ATP-binding cassette domain-containing protein [K02065]
GJQ55_00500: phosphate ABC transporter substrate-binding protein [K02040]
GJQ55_07670: OmpA family protein [K02040]
pstC (GJQ55_00505): phosphate ABC transporter permease subunit PstC [K02037]
pstA (GJQ55_00510): phosphate ABC transporter permease PstA [K02038]
GJQ55_00515: phosphate ABC transporter ATP-binding protein [K02036; EC 7.3.2.1]
GJQ55_13035: ABC transporter substrate-binding protein [K01999]
GJQ55_06230: hypothetical protein [K13893]
GJQ55_00375: hypothetical protein [K09815]
znuB (GJQ55_00360): zinc ABC transporter permease subunit ZnuB [K09816]
GJQ55_00365: ATP-binding cassette domain-containing protein [K09817; EC 7.2.2.20]
GJQ55_04195: ABC transporter permease [K09690]
GJQ55_04190: ATP-binding cassette domain-containing protein [K09691; EC 7.5.2.14]
GJQ55_06095: lipoprotein-releasing ABC transporter permease subunit [K09808]
GJQ55_06100: ATP-binding cassette domain-containing protein [K09810; EC 7.6.2.-]
ccmD (GJQ55_09055): heme exporter protein CcmD [K02196]
GJQ55_09060: heme ABC transporter permease [K02195]
ccmB (GJQ55_09065): heme exporter protein CcmB [K02194]
ccmA (GJQ55_09070): cytochrome c biogenesis heme-transporting ATPase CcmA [K02193; EC 7.6.2.5]
lptF (GJQ55_08230): LPS export ABC transporter permease LptF [K07091]
lptG (GJQ55_08225): LPS export ABC transporter permease LptG [K11720]
lptB (GJQ55_11175): LPS export ABC transporter ATP-binding protein [K06861; EC 7.5.2.5]
GJQ55_00925: ABC transporter permease subunit [K19341]
GJQ55_00920: ATP-binding cassette domain-containing protein [K19340]
GJQ55_12565: FtsX-like permease family protein [K09811]
ftsE (GJQ55_12570): cell division ATP-binding protein FtsE [K09812]
msbA (GJQ55_06125): lipid A export permease/ATP-binding protein MsbA [K11085; EC 7.5.2.6]
GJQ55_07050: ATP-binding cassette domain-containing protein [K24821]
GJQ55_10305: ATP-binding cassette domain-containing protein [K18893]
GJQ55_12985: ATP-binding cassette domain-containing protein [K16012]
cydD (GJQ55_12990): thiol reductant ABC exporter subunit CydD [K16013]
